One subsystem of EMBL GEMs Deinococcus phoenicis 1P10ME, a genome-scale metabolic model of Deinococcus phoenicis 1P10ME: 102 reactions and 83 genes.
The model file names no subsystems; reactions are grouped by the subsystem or pathway that their identifiers have in BiGG, VMH, KEGG or MetaCyc, so a group may be only a fragment of its pathway.

reaction | equation | compartment | EC | gene rule | PMID
4-Hydroxy-L-threonine kinase | 4-Hydroxy-L-threonine + ATP -> ADP + H+ + O-Phospho-4-hydroxy-L-threonine | cytosol | 2.7.1 | - | -
O-Phospho-4-hydroxy-L-threonine:2-oxoglutarate aminotransferase | L-Glutamate + 2-Oxo-3-hydroxy-4-phosphobutanoate <-> 2-Oxoglutarate + O-Phospho-4-hydroxy-L-threonine | cytosol | 2.6.1.52 | - | -
Pyridoxine 5'-phosphate synthase | 1-deoxy-D-xylulose 5-phosphate + NAD+ + O-Phospho-4-hydroxy-L-threonine -> CO2 + H+ + 2 H2O + NADH + Pyridoxine 5'-phosphate + Phosphate | cytosol | - | - | -
Pyridoxine 5'-phosphate oxidase | O2 + Pyridoxine 5'-phosphate -> Hydrogen peroxide + Pyridoxal 5'-phosphate | cytosol | 1.4.3.5 | WP_034357229.1 | -
Pyridoxal 5-phosphate phosphatase | H2O + Pyridoxal 5'-phosphate -> Phosphate + Pyridoxal | cytosol | 3.1.3.74 | WP_034357115.1 or WP_034357776.1 or WP_034357935.1 or WP_034359908.1 | -
Pyridoxal kinase | ATP + Pyridoxal -> ADP + H+ + Pyridoxal 5'-phosphate | cytosol | 2.7.1.35 | WP_034357115.1 | -
Pyridoxine 5-phosphate phosphatase | H2O + Pyridoxine 5'-phosphate -> Phosphate + Pyridoxine | cytosol | 3.1.3.74 | WP_034357115.1 or WP_034357935.1 | -
Pyridoxine kinase | ATP + Pyridoxine -> ADP + H+ + Pyridoxine 5'-phosphate | cytosol | 2.7.1.35 | WP_034357115.1 | -
4-amino-4-deoxychorismate synthase | Chorismate + L-Glutamine -> 4-amino-4-deoxychorismate + L-Glutamate | cytosol | 2.6.1.85 | - | -
4-aminobenzoate synthase | 4-amino-4-deoxychorismate -> 4-Aminobenzoate + H+ + Pyruvate | cytosol | 4.1.3.38 | WP_034355152.1 or WP_034356099.1 | -
Dihydropteroate synthase | 4-Aminobenzoate + 6-hydroxymethyl-dihydropterin pyrophosphate -> Dihydropteroate + Diphosphate | cytosol | 2.5.1.15 | WP_034358370.1 | -
Dihydrofolate synthase | ATP + Dihydropteroate + L-Glutamate -> ADP + 7,8-Dihydrofolate + H+ + Phosphate | cytosol | 6.3.2.17 | WP_034360032.1 | -
Dihydrofolate reductase | 7,8-Dihydrofolate + H+ + NADPH <-> NADP+ + 5,6,7,8-Tetrahydrofolate | cytosol | 1.5.1.3 | - | -
1-deoxy-D-xylulose 5-phosphate synthase | Glyceraldehyde 3-phosphate + H+ + Pyruvate -> CO2 + 1-deoxy-D-xylulose 5-phosphate | cytosol | 2.2.1.7 | WP_051517465.1 | -
1-deoxy-D-xylulose reductoisomerase | 1-deoxy-D-xylulose 5-phosphate + H+ + NADPH -> 2-C-methyl-D-erythritol 4-phosphate + NADP+ | cytosol | 1.1.1.267 | WP_034360122.1 | -
2-C-methyl-D-erythritol 4-phosphate cytidylyltransferase | 2-C-methyl-D-erythritol 4-phosphate + CTP + H+ -> 4-(cytidine 5'-diphospho)-2-C-methyl-D-erythritol + Diphosphate | cytosol | 2.7.7.60 | WP_034352386.1 | -
4-(cytidine 5'-diphospho)-2-C-methyl-D-erythritol kinase | 4-(cytidine 5'-diphospho)-2-C-methyl-D-erythritol + ATP -> 2-phospho-4-(cytidine 5'-diphospho)-2-C-methyl-D-erythritol + ADP + H+ | cytosol | 2.7.1.148 | WP_034352383.1 | -
2-C-methyl-D-erythritol 2,4-cyclodiphosphate synthase | 2-phospho-4-(cytidine 5'-diphospho)-2-C-methyl-D-erythritol -> 2-C-methyl-D-erythritol 2,4-cyclodiphosphate + CMP | cytosol | 4.6.1.12 | WP_034353365.1 | -
2C-methyl-D-erythritol 2,4 cyclodiphosphate dehydratase | 2-C-methyl-D-erythritol 2,4-cyclodiphosphate + NADH -> 1-hydroxy-2-methyl-2-(E)-butenyl 4-diphosphate + H2O + NAD+ | cytosol | - | WP_034358089.1 | -
1-hydroxy-2-methyl-2-(E)-butenyl 4-diphosphate reductase (dmpp) | H+ + 1-hydroxy-2-methyl-2-(E)-butenyl 4-diphosphate + NADH -> Dimethylallyl diphosphate + H2O + NAD+ | cytosol | 1.17.1.2 | WP_034355113.1 or WP_034356434.1 | -
Dimethylallyltranstransferase | Dimethylallyl diphosphate + Isopentenyl diphosphate -> Geranyl diphosphate + Diphosphate | cytosol | 2.5.1.1 | WP_034353687.1 or WP_034355146.1 | -
Geranyltranstransferase | Geranyl diphosphate + Isopentenyl diphosphate -> Farnesyl diphosphate + Diphosphate | cytosol | 2.5.1.10 | WP_034353425.1 or WP_034353687.1 or WP_034355146.1 or WP_051517178.1 | -
Heme O synthase | Farnesyl diphosphate + H2O + Protoheme -> Heme O + Diphosphate | cytosol | 2.5.1.- | WP_034358332.1 | -
Octaprenyl pyrophosphate synthase | Farnesyl diphosphate + 5 Isopentenyl diphosphate -> All-trans-Octaprenyl diphosphate + 5 Diphosphate | cytosol | 2.5.1.90 | WP_034355146.1 | -
1,4-dihydroxy-2-naphthoate octaprenyltransferase | 1,4-Dihydroxy-2-naphthoate + H+ + All-trans-Octaprenyl diphosphate -> 2-Demethylmenaquinol 8 + CO2 + Diphosphate | cytosol | 2.5.1.74 | - | -
S-adenosylmethione:2-demthylmenaquinole methyltransferase (menaquinone 8) | 2-Demethylmenaquinol 8 + S-Adenosyl-L-methionine -> S-Adenosyl-L-homocysteine + H+ + Menaquinol 8 | cytosol | 2.1.1.163 | WP_034359410.1 or WP_051517245.1 | -
Isopentenyl-diphosphate D-isomerase | Isopentenyl diphosphate <-> Dimethylallyl diphosphate | cytosol | 5.3.3.2 | WP_034357609.1 or WP_081790730.1 | -
1-hydroxy-2-methyl-2-(E)-butenyl 4-diphosphate reductase (ipdp) | H+ + 1-hydroxy-2-methyl-2-(E)-butenyl 4-diphosphate + NADH -> H2O + Isopentenyl diphosphate + NAD+ | cytosol | 1.17.1.2 | WP_034355113.1 or WP_034356434.1 | -
Thiazole phosphate synthesis | ATP + L-Cysteine + 1-deoxy-D-xylulose 5-phosphate + L-Tyrosine -> 4-Methyl-5-(2-phosphoethyl)-thiazole + L-Alanine + AMP + CO2 + H+ + H2O + Diphosphate + 4-Hydroxy-benzyl alcohol | cytosol | - | WP_034357648.1 | -
Thiamine-phosphate diphosphorylase | 2-Methyl-4-amino-5-hydroxymethylpyrimidine diphosphate + 4-Methyl-5-(2-phosphoethyl)-thiazole + H+ -> Diphosphate + Thiamin monophosphate | cytosol | 2.5.1.3 | WP_034357652.1 or WP_051517313.1 | -
Thiamine-phosphate kinase | ATP + Thiamin monophosphate -> ADP + Thiamine diphosphate | cytosol | 2.7.4.16 | - | -
Thiamin pyrophosphatase | H2O + Thiamine diphosphate -> H+ + Phosphate + Thiamin monophosphate | cytosol | 3.6.1.15 | WP_034357661.1 | -
Thiazole phosphate synthesis | ATP + Dehydroglycine + 1-deoxy-D-xylulose 5-phosphate + H+ + IscS with bound sulfur + NADPH -> 4-Methyl-5-(2-phosphoethyl)-thiazole + AMP + CO2 + 2 H2O + IscS sulfur acceptor protein + NADP+ + Diphosphate | cytosol | - | - | -
ISC Cysteine desulfuration | L-Cysteine + IscS sulfur acceptor protein -> L-Alanine + IscS with bound sulfur | cytosol | - | WP_034357701.1 | -
Glutamyl-tRNA synthetase | ATP + L-Glutamate + TRNA (Glu) -> AMP + L-Glutamyl-tRNA(Glu) + Diphosphate | cytosol | 6.1.1.24 | WP_034356314.1 or WP_034357447.1 | -
Glutamyl-tRNA reductase | L-Glutamyl-tRNA(Glu) + H+ + NADPH -> L-Glutamate 1-semialdehyde + NADP+ + TRNA (Glu) | cytosol | 1.2.1.70 | WP_034359993.1 | -
Glutamate-1-semialdehyde aminotransferase | L-Glutamate 1-semialdehyde <-> 5-Amino-4-oxopentanoate | cytosol | 5.4.3.8 | WP_034357677.1 | -
Porphobilinogen synthase | 2 5-Amino-4-oxopentanoate -> H+ + 2 H2O + Porphobilinogen | cytosol | 4.2.1.24 | WP_034356665.1 | -
Hydroxymethylbilane synthase | H2O + 4 Porphobilinogen -> Hydroxymethylbilane + 4 Ammonium | cytosol | 4.3.1.8 | WP_034353329.1 | -
Uroporphyrinogen-III synthase | Hydroxymethylbilane -> H2O + Uroporphyrinogen III | cytosol | 4.2.1.75 | WP_034359989.1 | -
Uroporphyrinogen methyltransferase | 2 S-Adenosyl-L-methionine + Uroporphyrinogen III -> 2 S-Adenosyl-L-homocysteine + Dihydrosirohydrochlorin + H+ | cytosol | 2.1.1.107 | WP_034359989.1 or WP_034359991.1 | -
Sirohydrochlorin dehydrogenase (NAD) | Dihydrosirohydrochlorin + NAD+ -> H+ + NADH + Sirohydrochlorin | cytosol | 1.3.1.76 | WP_034359991.1 | -
Sirohydrochlorin ferrochelatase | Fe2+ + Sirohydrochlorin -> 3 H+ + Siroheme | cytosol | 4.99.1.4 | WP_034359991.1 | -
Uroporphyrinogen decarboxylase (uroporphyrinogen III) | 4 H+ + Uroporphyrinogen III -> 4 CO2 + Coproporphyrinogen III | cytosol | 4.1.1.37 | - | -
Coproporphyrinogen oxidase (O2 required) | Coproporphyrinogen III + 2 H+ + O2 -> 2 CO2 + 2 H2O + Protoporphyrinogen IX | cytosol | 1.3.3.3 | WP_034357143.1 | -
Protoporphyrinogen oxidase (aerobic) | 1.5 O2 + Protoporphyrinogen IX -> 3 H2O + Protoporphyrin | cytosol | 1.3.3.4 | WP_034353378.1 | -
Ferrochelatase | Fe2+ + Protoporphyrin -> 2 H+ + Protoheme | cytosol | 4.99.1.1 | - | -
S-adenosylmethione:2-demethylmenaquinone methyltransferase | 2-Demethylmenaquinone 8 + S-Adenosyl-L-methionine -> S-Adenosyl-L-homocysteine + H+ + Menaquinone 8 | cytosol | - | WP_034358262.1 or WP_051517245.1 | -
4-amino-2-methyl-5-phosphomethylpyrimidine synthetase | 5-amino-1-(5-phospho-D-ribosyl)imidazole + H2O -> 4-Amino-2-methyl-5-phosphomethylpyrimidine + 2 Formate + 4 H+ | cytosol | - | WP_034357653.1 | -
Phosphomethylpyrimidine kinase | 4-Amino-2-methyl-5-phosphomethylpyrimidine + ATP -> 2-Methyl-4-amino-5-hydroxymethylpyrimidine diphosphate + ADP | cytosol | 2.7.4.7 | WP_051517313.1 | -
2-Methyl-4-amino-5-hydroxymethylpyrimidine diphosphatase | 2-Methyl-4-amino-5-hydroxymethylpyrimidine diphosphate + H2O -> 4-Amino-2-methyl-5-phosphomethylpyrimidine + H+ + Phosphate | cytosol | - | WP_034357661.1 or WP_034359908.1 | -
4-amino-2-methyl-5-phosphomethylpyrimidine synthetase | 5-amino-1-(5-phospho-D-ribosyl)imidazole + H2O + NAD+ -> 4-Amino-2-methyl-5-phosphomethylpyrimidine + 2 Formate + 3 H+ + NADH | cytosol | - | WP_034357653.1 | -
Aspartate 1-decarboxylase | L-Aspartate + H+ -> Beta-Alanine + CO2 | cytosol | 4.1.1.15 | WP_081790944.1 | -
Pantothenate synthase | Beta-Alanine + ATP + (R)-Pantoate -> AMP + H+ + (R)-Pantothenate + Diphosphate | cytosol | 6.3.2.1 | WP_034360347.1 | -
Pantothenate kinase | ATP + (R)-Pantothenate -> D-4'-Phosphopantothenate + ADP + H+ | cytosol | 2.7.1.33 | WP_034359886.1 or WP_034360703.1 | -
Phosphopantothenate-cysteine ligase | D-4'-Phosphopantothenate + CTP + L-Cysteine -> N-((R)-4-Phosphopantothenoyl)-L-cysteine + CMP + H+ + Diphosphate | cytosol | 6.3.2.5 | WP_081790857.1 | -
Phosphopantothenoylcysteine decarboxylase | N-((R)-4-Phosphopantothenoyl)-L-cysteine + H+ -> CO2 + Pantetheine 4'-phosphate | cytosol | 4.1.1.36 | WP_081790857.1 | -
Pantetheine-phosphate adenylyltransferase | ATP + H+ + Pantetheine 4'-phosphate -> Dephospho-CoA + Diphosphate | cytosol | 2.7.7.3 | WP_034359265.1 | -
Dephospho-CoA kinase | ATP + Dephospho-CoA -> ADP + CoA + H+ | cytosol | 2.7.1.24 | WP_034355225.1 or WP_034356713.1 | -
Cobinamide adenyltransferase | ATP + Cobinamide + H+ <-> Adenosyl cobinamide + Inorganic triphosphate | cytosol | 2.5.1.17 | WP_051517152.1 | -
Cob(I)alamin adenosyltransferase | ATP + Cob(I)alamin + H+ <-> Adenosylcobalamin + Inorganic triphosphate | cytosol | 2.5.1.17 | WP_051517152.1 | -
Cobinamide adenyltransferase | ATP + Cobinamide + H2O -> Adenosyl cobinamide + Phosphate + Diphosphate | cytosol | - | WP_051517152.1 | -
Cob(I)alamin adenosyltransferase | ATP + Cob(I)alamin + H2O -> Adenosylcobalamin + Phosphate + Diphosphate | cytosol | 2.5.1.17 | WP_051517152.1 | -
3,4-Dihydroxy-2-butanone-4-phosphate synthase | D-Ribulose 5-phosphate -> 3,4-dihydroxy-2-butanone 4-phosphate + Formate + H+ | cytosol | 4.1.99.12 | WP_051517055.1 | -
Riboflavin synthase | 4-(1-D-Ribitylamino)-5-aminouracil + 3,4-dihydroxy-2-butanone 4-phosphate -> 6,7-Dimethyl-8-(1-D-ribityl)lumazine + 2 H2O + Phosphate | cytosol | 2.5.1.78 | WP_034352472.1 and WP_034353546.1 | -
Riboflavin synthase | 2 6,7-Dimethyl-8-(1-D-ribityl)lumazine -> 4-(1-D-Ribitylamino)-5-aminouracil + Riboflavin | cytosol | 2.5.1.9 | WP_034352472.1 or (WP_034352472.1 and WP_034353546.1) | -
Riboflavin kinase | ATP + Riboflavin -> ADP + FMN + H+ | cytosol | 2.7.1.26 | WP_034357351.1 or WP_034359835.1 | -
FMN adenylyltransferase | ATP + FMN + H+ -> FAD + Diphosphate | cytosol | 2.7.7.2 | WP_034357351.1 | -
FMN reductase | FMN + H+ + NADH -> Reduced FMN + NAD+ | cytosol | 1.5.1.42 | WP_034356843.1 | -
Erythrose 4-phosphate dehydrogenase | D-Erythrose 4-phosphate + H2O + NAD+ <-> 4-Phospho-D-erythronate + 2 H+ + NADH | cytosol | 1.2.1.72 | WP_034357947.1 | -
Erythronate 4-phosphate (4per) dehydrogenase | 4-Phospho-D-erythronate + NAD+ <-> H+ + NADH + 2-Oxo-3-hydroxy-4-phosphobutanoate | cytosol | 1.1.1.290 | WP_034359110.1 | -
GDP diphosphokinase | ATP + GDP -> AMP + H+ + Guanosine 3',5'-bis(diphosphate) | cytosol | 2.7.6.5 | WP_034360187.1 | -
Guanosine-3',5'-bis(diphosphate) 3'-diphosphatase | H2O + Guanosine 3',5'-bis(diphosphate) -> GDP + Diphosphate | cytosol | 3.1.7.2 | WP_034356749.1 | -
Glutathione oxidoreductase | Oxidized glutathione + H+ + NADPH <-> 2 Reduced glutathione + NADP+ | cytosol | 1.8.1.7 | - | -
GTP cyclohydrolase I | GTP + H2O -> 2-Amino-4-hydroxy-6-(erythro-1,2,3-trihydroxypropyl)dihydropteridine triphosphate + Formate + H+ | cytosol | 3.5.4.16 | WP_034360696.1 | -
Dihydroneopterin triphosphate pyrophosphatase | 2-Amino-4-hydroxy-6-(erythro-1,2,3-trihydroxypropyl)dihydropteridine triphosphate + H2O -> Dihydroneopterin monophosphate + H+ + Diphosphate | cytosol | 3.6.1.67 | WP_034357415.1 or WP_034358209.1 or WP_034360661.1 or WP_081790735.1 or WP_081790843.1 | -
Dihydroneopterin monophosphate dephosphorylase | Dihydroneopterin monophosphate + H2O -> Dihydroneopterin + Phosphate | cytosol | 3.6.1.- | WP_034358209.1 or WP_034360661.1 | -
Dihydroneopterin aldolase reversible | Dihydroneopterin <-> 6-hydroxymethyl dihydropterin + Glycolaldehyde | cytosol | 4.1.2.25 | WP_034358005.1 | -
6-hydroxymethyl-dihydropterin pyrophosphokinase | 6-hydroxymethyl dihydropterin + ATP -> 6-hydroxymethyl-dihydropterin pyrophosphate + AMP + H+ | cytosol | 2.7.6.3 | WP_034358364.1 | -
GTP cyclohydrolase II (25drapp) | GTP + 3 H2O -> 2,5-Diamino-6-(ribosylamino)-4-(3H)-pyrimidinone 5'-phosphate + Formate + 2 H+ + Diphosphate | cytosol | 3.5.4.25 | WP_051517055.1 | -
Diaminohydroxyphosphoribosylaminopryrimidine deaminase (25drapp) | 2,5-Diamino-6-(ribosylamino)-4-(3H)-pyrimidinone 5'-phosphate + H+ + H2O -> 5-Amino-6-(5'-phosphoribosylamino)uracil + Ammonium | cytosol | 3.5.4.26 | WP_034352469.1 | -
5-amino-6-(5-phosphoribosylamino)uracil reductase | 5-Amino-6-(5'-phosphoribosylamino)uracil + H+ + NADPH -> 5-Amino-6-(5'-phosphoribitylamino)uracil + NADP+ | cytosol | 1.1.1.193 | WP_034352469.1 | -
Pyrimidine phosphatase | 5-Amino-6-(5'-phosphoribitylamino)uracil + H2O -> 4-(1-D-Ribitylamino)-5-aminouracil + Phosphate | cytosol | 3.1.3.- | - | -
GTP diphosphokinase | ATP + GTP -> AMP + Guanosine 3'-diphosphate 5'-triphosphate + H+ | cytosol | 2.7.6.5 | WP_034353127.1 or WP_034360187.1 | -
Guanosine 3'-diphosphate 5'-triphosphate 3'-diphosphatase | Guanosine 3'-diphosphate 5'-triphosphate + H2O -> GTP + Diphosphate | cytosol | 3.1.7.2 | WP_034356749.1 | -
Hydroxymethylpyrimidine kinase (ATP) | 4-Amino-5-hydroxymethyl-2-methylpyrimidine + ATP -> 4-Amino-2-methyl-5-phosphomethylpyrimidine + ADP + H+ | cytosol | 2.7.1.49 | WP_034357115.1 or WP_051517313.1 | -
Isochorismate synthase | Chorismate <-> Isochorismate | cytosol | 5.4.4.2 | - | -
3-methyl-2-oxobutanoate hydroxymethyltransferase | 3-Methyl-2-oxobutanoate + H2O + 5,10-Methylenetetrahydrofolate -> 2-Dehydropantoate + 5,6,7,8-Tetrahydrofolate | cytosol | 2.1.2.11 | WP_034358326.1 | -
2-dehydropantoate 2-reductase | 2-Dehydropantoate + H+ + NADPH -> NADP+ + (R)-Pantoate | cytosol | 1.1.1.169 | WP_034358492.1 | -
NAD diphosphatase | H2O + NAD+ -> AMP + 2 H+ + NMN | cytosol | 3.6.1.9 | WP_034358100.1 | -
Nicotinamide-nucleotide adenylyltransferase | ATP + H+ + NMN -> NAD+ + Diphosphate | cytosol | 2.7.7.18 | WP_051517489.1 | -
NAD synthase (nh3) | ATP + Deamino-NAD+ + Ammonium -> AMP + H+ + NAD+ + Diphosphate | cytosol | 6.3.1.5 | WP_034359831.1 | -
Nicotinamidase | H2O + Nicotinamide -> Nicotinate + Ammonium | cytosol | 3.5.1.19 | WP_034360092.1 | -
Nicotinic acid mononucleotide pyrophosphorylase | ATP + H2O + Nicotinate + 5-Phospho-alpha-D-ribose 1-diphosphate -> ADP + Nicotinate D-ribonucleotide + Phosphate + Diphosphate | cytosol | 6.3.4.21 | WP_034359827.1 | -
Pyridoxamine kinase | ATP + Pyridoxamine -> ADP + H+ + Pyridoxamine 5'-phosphate | cytosol | 2.7.1.35 | WP_034357115.1 | -
Pyridoxamine 5'-phosphate oxidase | H2O + O2 + Pyridoxamine 5'-phosphate -> Hydrogen peroxide + Ammonium + Pyridoxal 5'-phosphate | cytosol | 1.4.3.5 | WP_034357229.1 | -
Ribosylnicotinamide kinase | ATP + N Ribosylnicotinamide C11H15N2O5 -> ADP + H+ + NMN | cytosol | 2.7.1.22 | WP_034353893.1 | -
O-succinylbenzoate-CoA synthase | 2-Succinyl-6-hydroxy-2,4-cyclohexadiene-1-carboxylate -> H2O + O-Succinylbenzoate | cytosol | 4.2.1.113 | WP_034358277.1 | -
O-succinylbenzoate-CoA ligase | ATP + CoA + O-Succinylbenzoate -> AMP + Diphosphate + O-Succinylbenzoyl-CoA | cytosol | 6.2.1.26 | WP_034353165.1 | -
Naphthoate synthase | O-Succinylbenzoyl-CoA -> CoA + 1,4-Dihydroxy-2-naphthoate | cytosol | 4.1.3.36 | - | -
Tyrosine lyase | S-Adenosyl-L-methionine + NADPH + L-Tyrosine -> P-Cresol + 5'-Deoxyadenosine + Dehydroglycine + H+ + L-Methionine + NADP+ | cytosol | 4.1.99.19 | WP_034357648.1 | -
5'-deoxyadenosine nuclosidase | 5'-Deoxyadenosine + H2O -> 5'-deoxyribose + Adenine | cytosol | - | WP_034357578.1 | -

Subsystem: Cofactor and Prosthetic Group Biosynthesis